A KEGG organism pathway
Organism: Apaloderma vittatum (bar-tailed trogon) (Eukaryotes > Animals > Birds > other Telluraves)
Derived from the reference map by orthology, which does not show that the pathway is active here.

Reactions
Capecitabine (JAN/USP/INN) => 5'-Deoxy-5-fluorocytidine. Capecitabine + H2O <=> 5'-Deoxy-5-fluorocytidine + 1-Pentanol + CO2 (R08220, EC 3.1.1.1). Catalysed by carboxylesterase 1: 104271406; carboxylesterase 2: 104271407.
Fluorouracil (JP19/USP/INN) => 5,6-Dihydro-5-fluorouracil. 5-FU + NADPH + H+ <=> 5,6-Dihydro-5-fluorouracil + NADP+ (R08226, EC 1.3.1.2). Catalysed by dihydropyrimidine dehydrogenase (NADP+): DPYD (104270603).
5,6-Dihydro-5-fluorouracil => alpha-Fluoro-beta-ureidopropionic acid. 5,6-Dihydro-5-fluorouracil + H2O <=> alpha-Fluoro-beta-ureidopropionic acid (R08227, EC 3.5.2.2). Catalysed by dihydropyrimidinase: DPYS (104268550).
alpha-Fluoro-beta-ureidopropionic acid => alpha-Fluoro-beta-alanine. alpha-Fluoro-beta-ureidopropionic acid + H2O <=> alpha-Fluoro-beta-alanine + CO2 + Ammonia (R08228, EC 3.5.1.6). Catalysed by beta-ureidopropionase: UPB1 (104276153).
Fluorouracil (JP19/USP/INN) <=> 5-Fluorouridine. 5-FU + alpha-D-Ribose 1-phosphate <=> 5-Fluorouridine + Orthophosphate (R08229, EC 2.4.2.3). Catalysed by uridine phosphorylase: UPP2 (104272331), UPP1 (104279863).
5-Fluorouridine => 5-Fluorouridine monophosphate. 5-Fluorouridine + ATP <=> 5-Fluorouridine monophosphate + ADP (R08232, EC 2.7.1.48). Catalysed by uridine kinase: UCK1 (104271799), 104274813, UCKL1 (104280829).
5-Fluorouridine monophosphate => 5-Fluorouridine diphosphate. ATP + 5-Fluorouridine monophosphate <=> ADP + 5-Fluorouridine diphosphate (R11891, EC 2.7.4.14). Catalysed by UMP-CMP kinase: CMPK1 (104269349).
5-Fluorouridine diphosphate => 5-Fluorodeoxyuridine diphosphate. 5-Fluorodeoxyuridine diphosphate + Thioredoxin disulfide + H2O <=> 5-Fluorouridine diphosphate + Thioredoxin (R11893, EC 1.17.4.1). Catalysed by ribonucleoside-diphosphate reductase subunit M1: RRM1 (104278809); ribonucleoside-diphosphate reductase subunit M2: 104268249, 104275644.
5-Fluorodeoxyuridine diphosphate => 5-Fluorodeoxyuridine triphosphate. ATP + 5-Fluorodeoxyuridine diphosphate <=> ADP + 5-Fluorodeoxyuridine triphosphate (R11895, EC 2.7.4.6). Catalysed by nucleoside-diphosphate kinase: 104267820, 104269092, 104270023, NME7 (104280307).
5-Fluorodeoxyuridine triphosphate => 5-Fluorodeoxyuridine monophosphate. 5-Fluorodeoxyuridine triphosphate + H2O <=> 5-Fluorodeoxyuridine monophosphate + Diphosphate (R11896, EC 3.6.1.23). Catalysed by dUTP diphosphatase: DUT (104281216).
5-Fluorodeoxyuridine monophosphate => 5-Fluorodeoxyuridine diphosphate. ATP + 5-Fluorodeoxyuridine monophosphate <=> ADP + 5-Fluorodeoxyuridine diphosphate (R11892, EC 2.7.4.14). Catalysed by UMP-CMP kinase: CMPK1.
5-Fluorouridine diphosphate => 5-Fluorouridine triphosphate. ATP + 5-Fluorouridine diphosphate <=> ADP + 5-Fluorouridine triphosphate (R11894, EC 2.7.4.6). Catalysed by nucleoside-diphosphate kinase: 104267820, 104269092, 104270023, NME7.
Floxuridine (USP/INN) => 5-Fluorodeoxyuridine monophosphate. 5-Fluorodeoxyuridine + ATP <=> 5-Fluorodeoxyuridine monophosphate + ADP (R08233, EC 2.7.1.21). Catalysed by thymidine kinase: TK1 (104267384), TK2 (104269590).
Fluorouracil (JP19/USP/INN) => 5-Fluorouridine monophosphate. 5-FU + 5-Phospho-alpha-D-ribose 1-diphosphate <=> 5-Fluorouridine monophosphate + Diphosphate (R08231, EC 2.4.2.10). Catalysed by uridine monophosphate synthetase: UMPS (104267931).
Mercaptopurine (INN) => 6-Thiourate. 6-Mercaptopurine + 2 H2O + 2 Oxygen <=> 6-Thiourate + 2 Hydrogen peroxide (R08235, EC 1.17.3.2). Catalysed by xanthine dehydrogenase/oxidase: XDH (104279833).
Mercaptopurine (INN) => 6-Methylmercaptopurine. 6-Mercaptopurine + S-Adenosyl-L-methionine <=> 6-Methylmercaptopurine + S-Adenosyl-L-homocysteine (R08236, EC 2.1.1.67). Catalysed by thiopurine S-methyltransferase: TPMT (104277839).
6-Methylmercaptopurine => 6-Methylthiopurine 5'-monophosphate ribonucleotide. 6-Methylmercaptopurine + 5-Phospho-alpha-D-ribose 1-diphosphate <=> 6-Methylthiopurine 5'-monophosphate ribonucleotide + Diphosphate (R08238, EC 2.4.2.8). Catalysed by hypoxanthine phosphoribosyltransferase: 104269656, 104269750.
Mercaptopurine (INN) => 6-Thioinosine-5'-monophosphate. 6-Mercaptopurine + 5-Phospho-alpha-D-ribose 1-diphosphate <=> 6-Thioinosine-5'-monophosphate + Diphosphate (R08237, EC 2.4.2.8). Catalysed by hypoxanthine phosphoribosyltransferase: 104269656, 104269750.
6-Thioinosine-5'-monophosphate => 6-Methylthiopurine 5'-monophosphate ribonucleotide. 6-Thioinosine-5'-monophosphate + S-Adenosyl-L-methionine <=> 6-Methylthiopurine 5'-monophosphate ribonucleotide + S-Adenosyl-L-homocysteine (R08239, EC 2.1.1.67). Catalysed by thiopurine S-methyltransferase: TPMT.
6-Thioinosine-5'-monophosphate => 6-Thioxanthine 5'-monophosphate. 6-Thioinosine-5'-monophosphate + NAD+ + H2O <=> 6-Thioxanthine 5'-monophosphate + NADH + H+ (R08240, EC 1.1.1.205). Catalysed by IMP dehydrogenase: 104275792.
6-Thioxanthine 5'-monophosphate => 6-Thioguanosine monophosphate. 6-Thioxanthine 5'-monophosphate + ATP + L-Glutamine + H2O <=> 6-Thioguanosine monophosphate + AMP + Diphosphate + L-Glutamate (R08244, EC 6.3.5.2). Catalysed by GMP synthase (glutamine-hydrolysing): GMPS (104279297).
6-Thioguanosine monophosphate => 6-Methylthioguanosine monophosphate. 6-Thioguanosine monophosphate + S-Adenosyl-L-methionine <=> 6-Methylthioguanosine monophosphate + S-Adenosyl-L-homocysteine (R08246, EC 2.1.1.67). Catalysed by thiopurine S-methyltransferase: TPMT.
6-Mercaptopurine ribonucleoside triphosphate => 6-Thioinosine-5'-monophosphate. 6-Mercaptopurine ribonucleoside triphosphate + H2O <=> 6-Thioinosine-5'-monophosphate + Diphosphate (R08243, EC 3.6.1.66). Catalysed by XTP/dITP diphosphohydrolase: ITPA (104267701).
Tioguanine (INN) => 6-Thioguanosine monophosphate. Thioguanine + 5-Phospho-alpha-D-ribose 1-diphosphate <=> 6-Thioguanosine monophosphate + Diphosphate (R08245, EC 2.4.2.8). Catalysed by hypoxanthine phosphoribosyltransferase: 104269656, 104269750.
Isoniazid (JP19/USP/INN) => N-Acetylisoniazid. Acetyl-CoA + Isoniazid <=> CoA + N-Acetylisoniazid (R08248, EC 2.3.1.5). Catalysed by arylamine N-acetyltransferase: 104271546, 104271553, 104271560.
N-Acetylisoniazid => Isonicotinic acid + Acetylhydrazine. N-Acetylisoniazid + H2O <=> Acetylhydrazine + Isonicotinic acid (R08249, EC 3.1.1.1). Catalysed by carboxylesterase 1: 104271406.
Acetylhydrazine => N,N'-Diacetylhydrazine. Acetyl-CoA + Acetylhydrazine <=> CoA + N,N'-Diacetylhydrazine (R08250, EC 2.3.1.5). Catalysed by arylamine N-acetyltransferase: 104271546, 104271553, 104271560.
Hydrazine => Acetylhydrazine. Acetyl-CoA + Hydrazine <=> CoA + Acetylhydrazine (R11902, EC 2.3.1.5). Catalysed by arylamine N-acetyltransferase: 104271546, 104271553, 104271560.
Hepatotoxins => R-S-Glutathione. Hepatotoxins + Glutathione <=> R-S-Glutathione (R11905, EC 2.5.1.18). Catalysed by glutathione S-transferase: 104266977, 104267204, MGST1 (104267901), MGST3 (104270406), MGST2 (104270879), 104271512, 104273573, 104276643, GSTO1 (104278193).
Isoniazid (JP19/USP/INN) => Hydrazine + Isonicotinic acid. Isoniazid + H2O <=> Isonicotinic acid + Hydrazine (R08251, EC 3.1.1.1). Catalysed by carboxylesterase 1: 104271406.
Irinotecan (INN) => SN-38. Irinotecan + H2O <=> SN-38 + 1,4'-Bipiperidine-1'-carboxylic acid (R08255, EC 3.1.1.1). Catalysed by carboxylesterase 1: 104271406; carboxylesterase 2: 104271407.
SN-38 => SN38 glucuronide. SN-38 + UDP-glucuronate <=> SN38 glucuronide + UDP (R08259, EC 2.4.1.17). Catalysed by glucuronosyltransferase: 104276930, UGT2A1 (104277208), 104278562, 104278565.
NPC => SN-38. NPC + H2O <=> SN-38 + 4-Amino-1-piperidinecarboxylic acid (R08258, EC 3.1.1.1). Catalysed by carboxylesterase 1: 104271406; carboxylesterase 2: 104271407.
Isoniazid (JP19/USP/INN) => Isonicotinoyl radical. Isoniazid + Hydrogen peroxide <=> Isonicotinoyl radical + Diimine + 2 H2O (R11906, EC 1.11.2.2). Catalysed by myeloperoxidase: 104268383.

Compounds on the reference map, across all species
NAD+; NADP+; R-S-Glutathione; 6-Mercaptopurine; 5-Fluorodeoxyuridine monophosphate; 6-Thioinosine-5'-monophosphate; Hydrazine; Fluoroacetate; Azathioprine; Isoniazid; Isonicotinic acid; Acetylhydrazine; N-Acetylisoniazid; Thioguanine; 5-FU; SN-38; SN38 glucuronide; 5-Fluorodeoxyuridine; Capecitabine; Tegafur; 5'-Deoxy-5-fluorouridine; Carmofur; APC; NPC; 6-Thiourate; 6-Methylmercaptopurine; 6-Methylthiopurine 5'-monophosphate ribonucleotide; 6-Mercaptopurine ribonucleoside 5'-diphosphate; 6-Mercaptopurine ribonucleoside triphosphate; 6-Thioxanthine 5'-monophosphate; 6-Thioguanosine monophosphate; 6-Methylthioguanosine monophosphate; 1-Methyl-4-nitroimidazole; N,N'-Diacetylhydrazine; Isonicotinylglycine; Isoniazid pyruvate; Isoniazid alpha-ketoglutaric acid; 5,6-Dihydro-5-fluorouracil; alpha-Fluoro-beta-ureidopropionic acid; alpha-Fluoro-beta-alanine; 5-Fluorouridine; 5-Fluorouridine monophosphate; 5'-Deoxy-5-fluorocytidine; Irinotecan; 5-Fluorouridine diphosphate; 5-Fluorouridine triphosphate; 5-Fluorodeoxyuridine diphosphate; 5-Fluorodeoxyuridine triphosphate; Isonicotinoyl radical; Hepatotoxins; Isonicotinoyl-NAD adduct; Isonicotinoyl-NADP adduct

Name of this pathway: Drug metabolism - other enzymes - Apaloderma vittatum (bar-tailed trogon)
KEGG pathway avit00983
Class: Metabolism > Xenobiotics biodegradation and metabolism
